Phosphatidylethanolamine biosynthesis in Aurantiacibacter luteus

Class: Phospholipid metabolism. Proteins placed by automatic annotation (unreviewed entries).

Sub-pathway: phosphatidylethanolamine from CDP-diacylglycerol
Step 2 of 2: phosphatidylserine decarboxylase (EC 4.1.1.65). Genes: psd (AAW00_07975, A0A0G9MTX8), psd (AAW00_02255, A0A0G9MXL5)
  a 1,2-diacyl-sn-glycero-3-phospho-L-serine + H(+) = a 1,2-diacyl-sn-glycero-3-phosphoethanolamine + CO2 [RHEA:20828]
